# Polyamine metabolism > polyamine conjugation > polyamine N-acetyltransferase (NATA)

Organism: Allium sativum
Source: MapMan bin assignment (PLAZA 5.0)

Genes assigned to this bin (1):
- Asa2G01995

Identifier: 8.4.3
Parent bin: Polyamine metabolism > polyamine conjugation
